# Bacterial chemotaxis - Aestuarium zhoushanense
KEGG pathway rbz02030
Organism: Aestuarium zhoushanense (Prokaryotes > Bacteria > Alphaproteobacteria > Aestuarium)
Projected from a reference pathway through KEGG orthologs, so not all of it need apply to this organism.
Class: Cellular Processes > Cell motility

Interactions and regulation (reference wiring, genes placed by orthology):
  B9057_11875 [cheA] activates B9057_11880 [cheY] and B9057_11850 [cheB] by phosphorylation.
  B9057_11850 [cheB] activates and inhibits B9057_06190 [mcp]/B9057_06610 [mcp]/B9057_11865 [mcp] by demethylation.
  B9057_06190 [mcp]/B9057_06610 [mcp]/B9057_11865 [mcp] activates the complex of B9057_11860 [cheW]/B9057_11870 [cheW] + B9057_11875 [cheA].
  B9057_11880 [cheY] acts indirectly on the complex of B9057_10095 [fliM] + B9057_05470 [fliG].
  The complex of B9057_10095 [fliM] + B9057_05470 [fliG] acts indirectly on B9057_14120 [motB]/B9057_02940 [motB].
  B9057_11855 [cheR] activates and inhibits B9057_06190 [mcp]/B9057_06610 [mcp]/B9057_11865 [mcp] by methylation.

Genes:
  B9057_06190: hypothetical protein [K03406]
  B9057_06610: hypothetical protein [K03406]
  B9057_11865: hypothetical protein [K03406]
  B9057_11875: chemotaxis protein CheA [K03407; EC 2.7.13.3]
  B9057_11860: hypothetical protein [K03408]
  B9057_11870: hypothetical protein [K03408]
  B9057_11880: two-component system response regulator [K03413]
  B9057_11850: chemotaxis response regulator protein-glutamate methylesterase [K03412; EC 3.1.1.61, 3.5.1.44]
  B9057_11855: chemotaxis protein CheR [K00575; EC 2.1.1.80]
  B9057_05470: hypothetical protein [K02410]
  B9057_10095: hypothetical protein [K02416]
  B9057_14120: chemotaxis protein MotB [K02557]
  B9057_02940: flagellar motor protein [K02557]
